Vesicle trafficking > exocytic trafficking > secretory vesicle trafficking > ECHIDNA-YIP trafficking complex
Asparagus officinalis, MapMan bin assignment (PLAZA 5.0)

Identifier: 22.5.3.2
Parent bin: Vesicle trafficking > exocytic trafficking > secretory vesicle trafficking
Child terms with annotated genes: Vesicle trafficking > exocytic trafficking > secretory vesicle trafficking > ECHIDNA-YIP trafficking complex > component ECHIDNA (2); Vesicle trafficking > exocytic trafficking > secretory vesicle trafficking > ECHIDNA-YIP trafficking complex > component YIP4 (1); Vesicle trafficking > exocytic trafficking > secretory vesicle trafficking > ECHIDNA-YIP trafficking complex > component YIP5 (1)

Vesicle trafficking > exocytic trafficking > secretory vesicle trafficking > ECHIDNA-YIP trafficking complex > component ECHIDNA (2):
- evm.TU.AsparagusV1_02.2226.V1.1
- evm.TU.AsparagusV1_08.3209.V1.1

Vesicle trafficking > exocytic trafficking > secretory vesicle trafficking > ECHIDNA-YIP trafficking complex > component YIP4 (1):
evm.TU.AsparagusV1_04.383.V1.1

Vesicle trafficking > exocytic trafficking > secretory vesicle trafficking > ECHIDNA-YIP trafficking complex > component YIP5 (1):
- evm.TU.AsparagusV1_08.686.V1.1
